Arginine and proline metabolism - Pseudodesulfovibrio aespoeensis
KEGG pathway das00330
Organism: Pseudodesulfovibrio aespoeensis (Prokaryotes > Bacteria > Thermodesulfobacteriota > Pseudodesulfovibrio)
The steps and any description are KEGG's general ones. This genome's genes are matched to them by orthology.
Class: Metabolism > Amino acid metabolism

[Proline biosynthesis, glutamate => proline (module M00015, complete in this genome)]
1. L-Glutamate => L-Glutamyl 5-phosphate. ATP + L-Glutamate <=> ADP + L-Glutamyl 5-phosphate (R00239, EC 2.7.2.11). Catalysed by glutamate 5-kinase: Daes_2878.
2. L-Glutamyl 5-phosphate => L-Glutamate 5-semialdehyde. L-Glutamate 5-semialdehyde + Orthophosphate + NADP+ <=> L-Glutamyl 5-phosphate + NADPH + H+ (R03313, EC 1.2.1.41). Catalysed by glutamate-5-semialdehyde dehydrogenase: Daes_2351.
3. L-Glutamate 5-semialdehyde <=> (S)-1-Pyrroline-5-carboxylate. L-Glutamate 5-semialdehyde <=> (S)-1-Pyrroline-5-carboxylate + H2O (R03314). Non-enzymatic.
4. (S)-1-Pyrroline-5-carboxylate <=> L-Proline. L-Proline + NADP+ <=> (S)-1-Pyrroline-5-carboxylate + NADPH + H+ (R01251, EC 1.5.1.2). Catalysed by pyrroline-5-carboxylate reductase: Daes_1507.

[Proline degradation, proline => glutamate (module M00970, complete in this genome)]
1. L-Proline => (S)-1-Pyrroline-5-carboxylate. L-Proline + Quinone <=> (S)-1-Pyrroline-5-carboxylate + Hydroquinone (R01253, EC 1.5.5.2). Catalysed by proline dehydrogenase: Daes_0705; RHH-type transcriptional regulator, proline utilization regulon repressor / proline dehydrogenase / delta 1-pyrroline-5-carboxylate dehydrogenase: Daes_2212.
2. (S)-1-Pyrroline-5-carboxylate <=> L-Glutamate 5-semialdehyde. L-Glutamate 5-semialdehyde <=> (S)-1-Pyrroline-5-carboxylate + H2O (R03314). Non-enzymatic.
3. L-Glutamate 5-semialdehyde => L-Glutamate. L-Glutamate 5-semialdehyde + NADP+ + H2O <=> L-Glutamate + NADPH + H+ (R13148, EC 1.2.1.88). Catalysed by RHH-type transcriptional regulator, proline utilization regulon repressor / proline dehydrogenase / delta 1-pyrroline-5-carboxylate dehydrogenase: Daes_2212.

[Further reactions]
  L-Arginine => Agmatine. L-Arginine <=> Agmatine + CO2 (R00566, EC 4.1.1.19). Catalysed by arginine decarboxylase: Daes_0894; arginine decarboxylase: Daes_2597.
  (S)-1-Pyrroline-5-carboxylate <=> L-Proline. L-Proline + NAD+ <=> (S)-1-Pyrroline-5-carboxylate + NADH + H+ (R01248, EC 1.5.1.2). Catalysed by pyrroline-5-carboxylate reductase: Daes_1507.
  L-Arginine => L-Ornithine. L-Arginine + H2O <=> L-Ornithine + Urea (R00551, EC 3.5.3.1). Catalysed by arginase: Daes_0872.
  Agmatine => N1-[(S)-3-amino-3-carboxypropyl]agmatine. N1-[(S)-3-amino-3-carboxypropyl]agmatine + NADP+ + H2O <=> Agmatine + L-Aspartate 4-semialdehyde + NADPH + H+ (R13291, EC 1.5.1.55). Catalysed by carboxyaminopropylagmatine dehydrogenase: Daes_0893.
  N1-[(S)-3-amino-3-carboxypropyl]agmatine => N1-(3-Aminopropyl)agmatine. N1-[(S)-3-amino-3-carboxypropyl]agmatine <=> N1-(3-Aminopropyl)agmatine + CO2 (R13284, EC 4.1.1.127). Catalysed by carboxyaminopropylagmatine decarboxylase: Daes_0892.
  N1-(3-Aminopropyl)agmatine => Urea + Spermidine. N1-(3-Aminopropyl)agmatine + H2O <=> Spermidine + Urea (R10347, EC 3.5.3.24). Catalysed by N1-aminopropylagmatine ureohydrolase: Daes_0891.
  Creatinine => N-Methylhydantoin. Creatinine + H2O <=> N-Methylhydantoin + Ammonia (R02922, EC 3.5.4.21). Catalysed by cytosine/creatinine deaminase: Daes_2101.
  L-Glutamate 5-semialdehyde => L-Glutamate. L-Glutamate 5-semialdehyde + NAD+ + H2O <=> L-Glutamate + NADH + H+ (R00245, EC 1.2.1.88). Catalysed by RHH-type transcriptional regulator, proline utilization regulon repressor / proline dehydrogenase / delta 1-pyrroline-5-carboxylate dehydrogenase: Daes_2212.
  (S)-1-Pyrroline-5-carboxylate => L-Glutamate. (S)-1-Pyrroline-5-carboxylate + NAD+ + 2 H2O <=> L-Glutamate + NADH + H+ (R00707, EC 1.2.1.88). Catalysed by RHH-type transcriptional regulator, proline utilization regulon repressor / proline dehydrogenase / delta 1-pyrroline-5-carboxylate dehydrogenase: Daes_2212.
  L-1-Pyrroline-3-hydroxy-5-carboxylate => Hydroxyproline. Hydroxyproline + NAD+ <=> L-1-Pyrroline-3-hydroxy-5-carboxylate + NADH + H+ (R03291, EC 1.5.1.2). Catalysed by pyrroline-5-carboxylate reductase: Daes_1507.
  L-1-Pyrroline-3-hydroxy-5-carboxylate => Hydroxyproline. Hydroxyproline + NADP+ <=> L-1-Pyrroline-3-hydroxy-5-carboxylate + NADPH + H+ (R03293, EC 1.5.1.2). Catalysed by pyrroline-5-carboxylate reductase: Daes_1507.
  L-4-Hydroxyglutamate semialdehyde => L-erythro-4-Hydroxyglutamate. L-erythro-4-Hydroxyglutamate + NADH + H+ <=> L-4-Hydroxyglutamate semialdehyde + NAD+ + H2O (R05051, EC 1.2.1.88). Catalysed by RHH-type transcriptional regulator, proline utilization regulon repressor / proline dehydrogenase / delta 1-pyrroline-5-carboxylate dehydrogenase: Daes_2212.
  L-erythro-4-Hydroxyglutamate => (4R)-4-Hydroxy-2-oxoglutarate. L-erythro-4-Hydroxyglutamate + 2-Oxoglutarate <=> (4R)-4-Hydroxy-2-oxoglutarate + L-Glutamate (R05052, EC 2.6.1.1). Catalysed by aspartate aminotransferase: Daes_0687.
  L-1-Pyrroline-3-hydroxy-5-carboxylate => L-erythro-4-Hydroxyglutamate. L-1-Pyrroline-3-hydroxy-5-carboxylate + NAD+ + 2 H2O <=> L-erythro-4-Hydroxyglutamate + NADH + H+ (R04444, EC 1.2.1.88). Catalysed by RHH-type transcriptional regulator, proline utilization regulon repressor / proline dehydrogenase / delta 1-pyrroline-5-carboxylate dehydrogenase: Daes_2212.
  L-1-Pyrroline-3-hydroxy-5-carboxylate => L-erythro-4-Hydroxyglutamate. L-1-Pyrroline-3-hydroxy-5-carboxylate + NADP+ + 2 H2O <=> L-erythro-4-Hydroxyglutamate + NADPH + H+ (R04445, EC 1.2.1.88). Catalysed by RHH-type transcriptional regulator, proline utilization regulon repressor / proline dehydrogenase / delta 1-pyrroline-5-carboxylate dehydrogenase: Daes_2212.

[Modules complete in this genome]
  Proline biosynthesis, glutamate => proline (M00015)
  Proline degradation, proline => glutamate (M00970)
